Glycerophospholipid metabolism in Halobacillus hunanensis Marseille P3457
Subsystem of EMBL GEMs Halobacillus hunanensis Marseille P3457, a genome-scale metabolic model of Halobacillus hunanensis Marseille P3457. It holds 112 reactions and 13 genes.
The model file names no subsystems; reactions are grouped by the subsystem or pathway that their identifiers have in BiGG, VMH, KEGG or MetaCyc, so a group may be only a fragment of its pathway.

- Dodecanoyl-ACP (n-C12:0ACP) + H+ + Phosphate -> Acyl carrier protein + Dodecanoly-phosphate (n-C12:0) in the cytosol. Acyl-(acyl carrier protein):phosphate acyltransferase (C12:0), encoded by WP_079529811.1.
- Dodecanoly-phosphate (n-C12:0) + Glycerol 3-phosphate -> 1-dodecanoyl-sn-glycerol 3-phosphate + H+ + Phosphate in the cytosol. Acyl-phosphate:glycerol-3-phosphate acyltransferase (C12:0), encoded by WP_079530010.1.
- 1-dodecanoyl-sn-glycerol 3-phosphate + Dodecanoyl-ACP (n-C12:0ACP) -> Acyl carrier protein + 1,2-didodecanoyl-sn-glycerol 3-phosphate in the cytosol. 1-tetradecanoyl-sn-glycerol 3-phosphate O-acyltransferase (n-C12:0) (EC 2.3.1.51), no gene assigned.
- CTP + H+ + 1,2-didodecanoyl-sn-glycerol 3-phosphate -> CDP-1,2-didodecanoylglycerol + Diphosphate in the cytosol. CDP-diacylglycerol synthetase (n-C12:0) (EC 2.7.7.41), encoded by WP_079530650.1.
- CDP-1,2-didodecanoylglycerol + Glycerol 3-phosphate -> CMP + H+ + Phosphatidylglycerophosphate (didodecanoyl, n-C12:0) in the cytosol. Phosphatidylglycerol synthase (n-C12:0) (EC 2.7.8.5), no gene assigned.
- H2O + 1,2-didodecanoyl-sn-glycerol 3-phosphate -> 1,2-Diacyl-sn-glycerol (didodecanoyl, n-C12:0) + Phosphate in the cytosol. Phosphatidate phosphatase (n-C12:0), no gene assigned.
- 1,2-Diacyl-sn-glycerol (didodecanoyl, n-C12:0) + ATP -> ADP + H+ + 1,2-didodecanoyl-sn-glycerol 3-phosphate in the cytosol. Diacylglycerol kinase (n-C12:0), encoded by WP_079530309.1.
- Dodecanoly-phosphate (n-C12:0) + H2O -> Dodecanoate (n-C12:0) + 2 H+ + Phosphate in the cytosol. Acylphosphatase (C12:0), encoded by WP_079530062.1.
- 2-Acyl-sn-glycero-3-phosphoethanolamine (n-C12:0) + ATP + Dodecanoate (n-C12:0) -> AMP + Phosphatidylethanolamine (didodecanoyl, n-C12:0) + Diphosphate in the cytosol. 2-acyl-glycerophospho-ethanolamine acyltransferase (n-C12:0), encoded by WP_079529319.1.
- 2-Acyl-sn-glycero-3-phosphoglycerol (n-C12:0) + ATP + Dodecanoate (n-C12:0) -> AMP + Phosphatidylglycerol (didodecanoyl, n-C12:0) + Diphosphate in the cytosol. 2-acyl-glycerophospho-glycerol acyltransferase (n-C12:0), encoded by WP_079529319.1.
- H+ + Myristoyl-ACP (n-C14:0ACP) + Phosphate -> Acyl carrier protein + Tetradecanoyl-phosphate (n-C14:0) in the cytosol. Acyl-(acyl carrier protein):phosphate acyltransferase (C14:0), encoded by WP_079529811.1.
- Glycerol 3-phosphate + Tetradecanoyl-phosphate (n-C14:0) -> 1-tetradecanoyl-sn-glycerol 3-phosphate + H+ + Phosphate in the cytosol. Acyl-phosphate:glycerol-3-phosphate acyltransferase (C14:0), encoded by WP_079530010.1.
- 1-tetradecanoyl-sn-glycerol 3-phosphate + Myristoyl-ACP (n-C14:0ACP) -> Acyl carrier protein + 1,2-ditetradecanoyl-sn-glycerol 3-phosphate in the cytosol. 1-tetradecanoyl-sn-glycerol 3-phosphate O-acyltransferase (n-C14:0) (EC 2.3.1.51), no gene assigned.
- CTP + H+ + 1,2-ditetradecanoyl-sn-glycerol 3-phosphate -> CDP-1,2-ditetradecanoylglycerol + Diphosphate in the cytosol. CDP-diacylglycerol synthetase (n-C14:0) (EC 2.7.7.41), encoded by WP_079530650.1.
- CDP-1,2-ditetradecanoylglycerol + Glycerol 3-phosphate -> CMP + H+ + Phosphatidylglycerophosphate (ditetradecanoyl, n-C14:0) in the cytosol. Phosphatidylglycerol synthase (n-C14:0), no gene assigned.
- H2O + 1,2-ditetradecanoyl-sn-glycerol 3-phosphate -> 1,2-Diacyl-sn-glycerol (ditetradecanoyl, n-C14:0) + Phosphate in the cytosol. Phosphatidate phosphatase (n-C14:0), no gene assigned.
- 1,2-Diacyl-sn-glycerol (ditetradecanoyl, n-C14:0) + ATP -> ADP + H+ + 1,2-ditetradecanoyl-sn-glycerol 3-phosphate in the cytosol. Diacylglycerol kinase (n-C14:0), encoded by WP_079530309.1.
- H2O + Tetradecanoyl-phosphate (n-C14:0) -> 2 H+ + Phosphate + Tetradecanoate (n-C14:0) in the cytosol. Acylphosphatase (C14:0), encoded by WP_079530062.1.
- 2-Acyl-sn-glycero-3-phosphoethanolamine (n-C14:0) + ATP + Tetradecanoate (n-C14:0) -> AMP + Phosphatidylethanolamine (ditetradecanoyl, n-C14:0) + Diphosphate in the cytosol. 2-acyl-glycerophospho-ethanolamine acyltransferase (n-C14:0), encoded by WP_079529319.1.
- 2-Acyl-sn-glycero-3-phosphoglycerol (n-C14:0) + ATP + Tetradecanoate (n-C14:0) -> AMP + Phosphatidylglycerol (ditetradecanoyl, n-C14:0) + Diphosphate in the cytosol. 2-acyl-glycerophospho-glycerol acyltransferase (n-C14:0), encoded by WP_079529319.1.
- H+ + Phosphate + Cis-tetradec-7-enoyl-[acyl-carrier protein] (n-C14:1) -> Acyl carrier protein + Tetradecanoyl-phosphate (n-C14:1) in the cytosol. Acyl-(acyl carrier protein):phosphate acyltransferase (C14:1), encoded by WP_079529811.1.
- H2O + Tetradecanoyl-phosphate (n-C14:1) -> 2 H+ + Phosphate + Tetradecenoate (n-C14:1) in the cytosol. Acylphosphatase (C14:1), encoded by WP_079530062.1.
- 2-Acyl-sn-glycero-3-phosphoethanolamine (n-C14:1) + ATP + Tetradecenoate (n-C14:1) -> AMP + Phosphatidylethanolamine (ditetradec-7-enoyl, n-C14:1) + Diphosphate in the cytosol. 2-acyl-glycerophospho-ethanolamine acyltransferase (n-C14:1), encoded by WP_079529319.1.
- 2-Acyl-sn-glycero-3-phosphoglycerol (n-C14:1) + ATP + Tetradecenoate (n-C14:1) -> AMP + Phosphatidylglycerol (ditetradec-7-enoyl, n-C14:1) + Diphosphate in the cytosol. 2-acyl-glycerophospho-glycerol acyltransferase (n-C14:1), encoded by WP_079529319.1.
- H+ + Palmitoyl-ACP (n-C16:0ACP) + Phosphate -> Acyl carrier protein + Hexadecanoyl-phosphate (n-C16:0) in the cytosol. Acyl-(acyl carrier protein):phosphate acyltransferase (C16:0), encoded by WP_079529811.1.
- Glycerol 3-phosphate + Hexadecanoyl-phosphate (n-C16:0) -> 1-hexadecanoyl-sn-glycerol 3-phosphate + H+ + Phosphate in the cytosol. Acyl-phosphate:glycerol-3-phosphate acyltransferase (C16:0), encoded by WP_079530010.1.
- 1-hexadecanoyl-sn-glycerol 3-phosphate + Palmitoyl-ACP (n-C16:0ACP) -> Acyl carrier protein + 1,2-dihexadecanoyl-sn-glycerol 3-phosphate in the cytosol. 1-hexadecanoyl-sn-glycerol 3-phosphate O-acyltransferase (n-C16:0) (EC 2.3.1.51), encoded by WP_079530144.1.
- CTP + H+ + 1,2-dihexadecanoyl-sn-glycerol 3-phosphate -> CDP-1,2-dihexadecanoylglycerol + Diphosphate in the cytosol. CDP-diacylglycerol synthetase (n-C16:0) (EC 2.7.7.41), encoded by WP_079530650.1.
- CDP-1,2-dihexadecanoylglycerol + Glycerol 3-phosphate -> CMP + H+ + Phosphatidylglycerophosphate (dihexadecanoyl, n-C16:0) in the cytosol. Phosphatidylglycerol synthase (n-C16:0) (EC 2.7.8.5), no gene assigned.
- H2O + Hexadecanoyl-phosphate (n-C16:0) -> 2 H+ + Hexadecanoate (n-C16:0) + Phosphate in the cytosol. Acylphosphatase (C16:0), encoded by WP_079530062.1.
- 2-Acyl-sn-glycero-3-phosphoethanolamine (n-C16:0) + ATP + Hexadecanoate (n-C16:0) -> AMP + Phosphatidylethanolamine (dihexadecanoyl, n-C16:0) + Diphosphate in the cytosol. 2-acyl-glycerophospho-ethanolamine acyltransferase (n-C16:0) (EC 2.3.1.40), encoded by WP_079529319.1.
- 2-Acyl-sn-glycero-3-phosphoglycerol (n-C16:0) + ATP + Hexadecanoate (n-C16:0) -> AMP + Phosphatidylglycerol (dihexadecanoyl, n-C16:0) + Diphosphate in the cytosol. 2-acyl-glycerophospho-glycerol acyltransferase (n-C16:0), encoded by WP_079529319.1.
- H+ + Cis-hexadec-9-enoyl-[acyl-carrier protein] (n-C16:1) + Phosphate -> Acyl carrier protein + Hexadecanoyl-phosphate (n-C16:1) in the cytosol. Acyl-(acyl carrier protein):phosphate acyltransferase (C16:1), encoded by WP_079529811.1.
- Glycerol 3-phosphate + Hexadecanoyl-phosphate (n-C16:1) -> 1-hexadec-9-enoyl-sn-glycerol 3-phosphate + H+ + Phosphate in the cytosol. Acyl-phosphate:glycerol-3-phosphate acyltransferase (C16:1), encoded by WP_079530010.1.
- 1-hexadec-9-enoyl-sn-glycerol 3-phosphate + Cis-hexadec-9-enoyl-[acyl-carrier protein] (n-C16:1) -> Acyl carrier protein + 1,2-dihexadec-9-enoyl-sn-glycerol 3-phosphate in the cytosol. 1-hexadec-7-enoyl-sn-glycerol 3-phosphate O-acyltransferase (n-C16:1) (EC 2.3.1.51), encoded by WP_079530144.1.
- CTP + H+ + 1,2-dihexadec-9-enoyl-sn-glycerol 3-phosphate -> CDP-1,2-dihexadec-9-enoylglycerol + Diphosphate in the cytosol. CDP-diacylglycerol synthetase (n-C16:1) (EC 2.7.7.41), encoded by WP_079530650.1.
- CDP-1,2-dihexadec-9-enoylglycerol + Glycerol 3-phosphate -> CMP + H+ + Phosphatidylglycerophosphate (dihexadec-9-enoyl, n-C16:1) in the cytosol. Phosphatidylglycerol synthase (n-C16:1) (EC 2.7.8.5), no gene assigned.
- H2O + 1,2-dihexadec-9-enoyl-sn-glycerol 3-phosphate -> 1,2-Diacyl-sn-glycerol (dihexadec-9-enoyl, n-C16:1) + Phosphate in the cytosol. Phosphatidate phosphatase (n-C16:1), no gene assigned.
- 1,2-Diacyl-sn-glycerol (dihexadec-9-enoyl, n-C16:1) + ATP -> ADP + H+ + 1,2-dihexadec-9-enoyl-sn-glycerol 3-phosphate in the cytosol. Diacylglycerol kinase (n-C16:1), encoded by WP_079530309.1.
- H2O + Hexadecanoyl-phosphate (n-C16:1) -> 2 H+ + Hexadecenoate (n-C16:1) + Phosphate in the cytosol. Acylphosphatase (C16:1), encoded by WP_079530062.1.
- 2-Acyl-sn-glycero-3-phosphoethanolamine (n-C16:1) + ATP + Hexadecenoate (n-C16:1) -> AMP + Phosphatidylethanolamine (dihexadec-9enoyl, n-C16:1) + Diphosphate in the cytosol. 2-acyl-glycerophospho-ethanolamine acyltransferase (n-C16:1), encoded by WP_079529319.1.
- 2-Acyl-sn-glycero-3-phosphoglycerol (n-C16:1) + ATP + Hexadecenoate (n-C16:1) -> AMP + Phosphatidylglycerol (dihexadec-9-enoyl, n-C16:1) + Diphosphate in the cytosol. 2-acyl-glycerophospho-glycerol acyltransferase (n-C16:1), encoded by WP_079529319.1.
- H+ + Octadecanoyl-ACP (n-C18:0ACP) + Phosphate -> Acyl carrier protein + Octadecanoyl-phosphate (n-C18:0) in the cytosol. Acyl-(acyl carrier protein):phosphate acyltransferase (C18:0), encoded by WP_079529811.1.
- Glycerol 3-phosphate + Octadecanoyl-phosphate (n-C18:0) -> 1-octadecanoyl-sn-glycerol 3-phosphate + H+ + Phosphate in the cytosol. Acyl-phosphate:glycerol-3-phosphate acyltransferase (C18:0), encoded by WP_079530010.1.
- 1-octadecanoyl-sn-glycerol 3-phosphate + Octadecanoyl-ACP (n-C18:0ACP) -> Acyl carrier protein + 1,2-dioctadecanoyl-sn-glycerol 3-phosphate in the cytosol. 1-octadecanoyl-sn-glycerol 3-phosphate O-acyltransferase (n-C18:0) (EC 2.3.1.51), encoded by WP_079530144.1.
- CTP + H+ + 1,2-dioctadecanoyl-sn-glycerol 3-phosphate -> CDP-1,2-dioctadecanoylglycerol + Diphosphate in the cytosol. CDP-diacylglycerol synthetase (n-C18:0) (EC 2.7.7.41), encoded by WP_079530650.1.
- CDP-1,2-dioctadecanoylglycerol + L-Serine -> CMP + H+ + Phosphatidylserine (dioctadecanoyl, n-C18:0) in the cytosol. Phosphatidylserine syntase (n-C18:0) (EC 2.7.8.8), no gene assigned.
- H+ + Phosphatidylserine (dioctadecanoyl, n-C18:0) -> CO2 + Phosphatidylethanolamine (dioctadecanoyl, n-C18:0) in the cytosol. Phosphatidylserine decarboxylase (n-C18:0) (EC 4.1.1.65), no gene assigned.
- H2O + 1,2-dioctadecanoyl-sn-glycerol 3-phosphate -> 1,2-Diacyl-sn-glycerol (dioctadecanoyl, n-C18:0) + Phosphate in the cytosol. Phosphatidate phosphatase (n-C18:0), no gene assigned.
- 1,2-Diacyl-sn-glycerol (dioctadecanoyl, n-C18:0) + ATP -> ADP + H+ + 1,2-dioctadecanoyl-sn-glycerol 3-phosphate in the cytosol. Diacylglycerol kinase (n-C18:0), encoded by WP_079530309.1.
- H2O + Octadecanoyl-phosphate (n-C18:0) -> 2 H+ + Octadecanoate (n-C18:0) + Phosphate in the cytosol. Acylphosphatase (C18:0), encoded by WP_079530062.1.
- 2-Acyl-sn-glycero-3-phosphoglycerol (n-C18:0) + ATP + Octadecanoate (n-C18:0) -> AMP + Phosphatidylglycerol (dioctadecanoyl, n-C18:0) + Diphosphate in the cytosol. 2-acyl-glycerophospho-glycerol acyltransferase (n-C18:0), encoded by WP_079529319.1.
- H+ + Cis-octadec-11-enoyl-[acyl-carrier protein] (n-C18:1) + Phosphate -> Acyl carrier protein + Octadecanoyl-phosphate (n-C18:1) in the cytosol. Acyl-(acyl carrier protein):phosphate acyltransferase (C18:1), encoded by WP_079529811.1.
- Glycerol 3-phosphate + Octadecanoyl-phosphate (n-C18:1) -> 1-octadec-11-enoyl-sn-glycerol 3-phosphate + H+ + Phosphate in the cytosol. Acyl-phosphate:glycerol-3-phosphate acyltransferase (C18:1), encoded by WP_079530010.1.
- 1-octadec-11-enoyl-sn-glycerol 3-phosphate + Cis-octadec-11-enoyl-[acyl-carrier protein] (n-C18:1) -> Acyl carrier protein + 1,2-dioctadec-11-enoyl-sn-glycerol 3-phosphate in the cytosol. 1-octadec-7-enoyl-sn-glycerol 3-phosphate O-acyltransferase (n-C18:1) (EC 2.3.1.51), encoded by WP_079530144.1.
- CTP + H+ + 1,2-dioctadec-11-enoyl-sn-glycerol 3-phosphate -> CDP-1,2-dioctadec-11-enoylglycerol + Diphosphate in the cytosol. CDP-diacylglycerol synthetase (n-C18:1) (EC 2.7.7.41), encoded by WP_079530650.1.
- CDP-1,2-dioctadec-11-enoylglycerol + Glycerol 3-phosphate -> CMP + H+ + Phosphatidylglycerophosphate (dioctadec-11-enoyl, n-C18:1) in the cytosol. Phosphatidylglycerol synthase (n-C18:1) (EC 2.7.8.5), no gene assigned.
- H2O + 1,2-dioctadec-11-enoyl-sn-glycerol 3-phosphate -> 1,2-Diacyl-sn-glycerol (dioctadec-11-enoyl, n-C18:1) + Phosphate in the cytosol. Phosphatidate phosphatase (n-C18:1), no gene assigned.
- 1,2-Diacyl-sn-glycerol (dioctadec-11-enoyl, n-C18:1) + ATP -> ADP + H+ + 1,2-dioctadec-11-enoyl-sn-glycerol 3-phosphate in the cytosol. Diacylglycerol kinase (n-C18:1), encoded by WP_079530309.1.
- H2O + Octadecanoyl-phosphate (n-C18:1) -> 2 H+ + Octadecenoate (n-C18:1) + Phosphate in the cytosol. Acylphosphatase (C18:1), encoded by WP_079530062.1.
- 2-Acyl-sn-glycero-3-phosphoethanolamine (n-C18:1) + ATP + Octadecenoate (n-C18:1) -> AMP + Phosphatidylethanolamine (dioctadec-11-enoyl, n-C18:1) + Diphosphate in the cytosol. 2-acyl-glycerophospho-ethanolamine acyltransferase (n-C18:1), encoded by WP_079529319.1.
- 2-Acyl-sn-glycero-3-phosphoglycerol (n-C18:1) + ATP + Octadecenoate (n-C18:1) -> AMP + Phosphatidylglycerol (dioctadec-11-enoyl, n-C18:1) + Diphosphate in the cytosol. 2-acyl-glycerophospho-glycerol acyltransferase (n-C18:1), encoded by WP_079529319.1.
- 1,2-Diacyl-sn-glycerol (ditetradec-7-enoyl, n-C14:1) + ATP -> ADP + H+ + 1,2-ditetradec-7-enoyl-sn-glycerol 3-phosphate in the cytosol. Diacylglycerol kinase (n-C14:1), encoded by WP_079530309.1.
- 2-dodecanoyl-sn-glycerol 3-phosphate + H2O -> Dodecanoate (n-C12:0) + Glycerol 3-phosphate + 2 H+ in the cytosol. Lysophospholipase L2 (2-acylglycerophosphotidate, n-C12:0) (EC 3.1.1.5), no gene assigned.
- Dodecanoyl-ACP (n-C12:0ACP) + Glycerol 3-phosphate -> 1-dodecanoyl-sn-glycerol 3-phosphate + Acyl carrier protein in the cytosol. Glycerol-3-phosphate acyltransferase (C12:0) (EC 2.3.1.15), encoded by WP_079529811.1.
- Glycerol 3-phosphate + Myristoyl-ACP (n-C14:0ACP) -> 1-tetradecanoyl-sn-glycerol 3-phosphate + Acyl carrier protein in the cytosol. Glycerol-3-phosphate acyltransferase (C14:0) (EC 2.3.1.15), encoded by WP_079529811.1.
- Glycerol 3-phosphate + Palmitoyl-ACP (n-C16:0ACP) -> 1-hexadecanoyl-sn-glycerol 3-phosphate + Acyl carrier protein in the cytosol. Glycerol-3-phosphate acyltransferase (C16:0) (EC 2.3.1.15), encoded by WP_079529811.1 or WP_079530010.1.
- Glycerol 3-phosphate + Cis-hexadec-9-enoyl-[acyl-carrier protein] (n-C16:1) -> 1-hexadec-9-enoyl-sn-glycerol 3-phosphate + Acyl carrier protein in the cytosol. Glycerol-3-phosphate acyltransferase (C16:1) (EC 2.3.1.15), encoded by WP_079529811.1 or WP_079530010.1.
- Glycerol 3-phosphate + Octadecanoyl-ACP (n-C18:0ACP) -> 1-octadecanoyl-sn-glycerol 3-phosphate + Acyl carrier protein in the cytosol. Glycerol-3-phosphate acyltransferase (C18:0) (EC 2.3.1.15), encoded by WP_079529811.1 or WP_079530010.1.
- Glycerol 3-phosphate + Cis-octadec-11-enoyl-[acyl-carrier protein] (n-C18:1) -> 1-octadec-11-enoyl-sn-glycerol 3-phosphate + Acyl carrier protein in the cytosol. Glycerol-3-phosphate acyltransferase (C18:1) (EC 2.3.1.15), encoded by WP_079529811.1 or WP_079530010.1.
- Glycerol 3-phosphate + Nicotinamide adenine dinucleotide <-> Dihydroxyacetone phosphate + H+ + Nicotinamide adenine dinucleotide - reduced in the cytosol. Glycerol-3-phosphate dehydrogenase (NAD) (EC 1.1.1.94), encoded by WP_079526790.1 or WP_079530139.1.
- Glycerol 3-phosphate + Menaquinone 7 -> Dihydroxyacetone phosphate + Menaquinol 7 in the cytosol. Glycerol 3 phosphate dehydrogenase  menaquinone 7, encoded by WP_079527122.1.
- 2-tetradecanoyl-sn-glycerol 3-phosphate + H2O -> Glycerol 3-phosphate + 2 H+ + Tetradecanoate (n-C14:0) in the cytosol. Lysophospholipase L2 (2-acylglycerophosphotidate, n-C14:0) (EC 3.1.1.5), no gene assigned.
- 2-hexadecanoyl-sn-glycerol 3-phosphate + H2O -> Glycerol 3-phosphate + 2 H+ + Hexadecanoate (n-C16:0) in the cytosol. Lysophospholipase L2 (2-acylglycerophosphotidate, n-C16:0) (EC 3.1.1.5), no gene assigned.
- 2-hexadec-9-enoyl-sn-glycerol 3-phosphate + H2O -> Glycerol 3-phosphate + 2 H+ + Hexadecenoate (n-C16:1) in the cytosol. Lysophospholipase L2 (2-acylglycerophosphotidate, n-C16:1), no gene assigned.
- 2-octadecanoyl-sn-glycerol 3-phosphate + H2O -> Glycerol 3-phosphate + 2 H+ + Octadecanoate (n-C18:0) in the cytosol. Lysophospholipase L2 (2-acylglycerophosphotidate, n-C18:0) (EC 3.1.1.5), no gene assigned.
- 2-octadec-11-enoyl-sn-glycerol 3-phosphate + H2O -> Glycerol 3-phosphate + 2 H+ + Octadecenoate (n-C18:1) in the cytosol. Lysophospholipase L2 (2-acylglycerophosphotidate, n-C18:1), no gene assigned.
- 2-Acyl-sn-glycero-3-phosphoethanolamine (n-C18:0) + H2O -> Sn-Glycero-3-phosphoethanolamine + H+ + Octadecanoate (n-C18:0) in the cytosol. Lysophospholipase L2 (2-acylglycerophosphoethanolamine, n-C18:0) (EC 3.1.1.5), encoded by WP_079526829.1.
- Sn-Glycero-3-phosphoethanolamine + H2O -> Ethanolamine + Glycerol 3-phosphate + H+ in the cytosol. Glycerophosphodiester phosphodiesterase (Glycerophosphoethanolamine) (EC 3.1.4.46), encoded by WP_079528400.1 or WP_079530203.1.
- 2-Acyl-sn-glycero-3-phosphoglycerol (n-C12:0) + H2O -> Dodecanoate (n-C12:0) + Glycerophosphoglycerol + H+ in the cytosol. Lysophospholipase L2 (2-acylglycerophosphoglycerol, n-C12:0), no gene assigned.
- Glycerophosphoglycerol + H2O -> Glycerol + Glycerol 3-phosphate + H+ in the cytosol. Glycerophosphodiester phosphodiesterase (Glycerophosphoglycerol) (EC 3.1.4.46), encoded by WP_079528400.1 or WP_079530203.1.
- 2-Acyl-sn-glycero-3-phosphoglycerol (n-C14:0) + H2O -> Glycerophosphoglycerol + H+ + Tetradecanoate (n-C14:0) in the cytosol. Lysophospholipase L2 (2-acylglycerophosphoglycerol, n-C14:0), no gene assigned.
- 2-Acyl-sn-glycero-3-phosphoglycerol (n-C16:1) + H2O -> Glycerophosphoglycerol + H+ + Hexadecenoate (n-C16:1) in the cytosol. Lysophospholipase L2 (2-acylglycerophosphoglycerol, n-C16:1), no gene assigned.
- 2-Acyl-sn-glycero-3-phosphoglycerol (n-C18:1) + H2O -> Glycerophosphoglycerol + H+ + Octadecenoate (n-C18:1) in the cytosol. Lysophospholipase L2 (2-acylglycerophosphoglycerol, n-C18:1), no gene assigned.
- H2O + 1,2-ditetradec-7-enoyl-sn-glycerol 3-phosphate -> 1,2-Diacyl-sn-glycerol (ditetradec-7-enoyl, n-C14:1) + Phosphate in the periplasm. Phosphatidate phosphatase (periplasmic, n-C14:1), no gene assigned.
- H2O + Phosphatidylglycerophosphate (didodecanoyl, n-C12:0) -> Phosphatidylglycerol (didodecanoyl, n-C12:0) + Phosphate in the periplasm. Phosphatidylglycerol phosphate phosphatase (periplasm, n-C14:0) (EC 3.1.3.27), no gene assigned.
- H2O + Phosphatidylglycerol (didodecanoyl, n-C12:0) -> 2-Acyl-sn-glycero-3-phosphoglycerol (n-C12:0) + Dodecanoate (n-C12:0) + H+ in the periplasm. Phospholipase A1 (phosphatidylglycerol, n-C12:0) (periplasm), no gene assigned.
- H2O + Phosphatidylglycerophosphate (ditetradecanoyl, n-C14:0) -> Phosphatidylglycerol (ditetradecanoyl, n-C14:0) + Phosphate in the periplasm. Phosphatidylglycerol phosphate phosphatase (periplasm, n-C14:0), no gene assigned.
- H2O + Phosphatidylglycerol (ditetradecanoyl, n-C14:0) -> 2-Acyl-sn-glycero-3-phosphoglycerol (n-C14:0) + H+ + Tetradecanoate (n-C14:0) in the periplasm. Phospholipase A1 (phosphatidylglycerol, n-C14:0) (periplasm), no gene assigned.
- H2O + Phosphatidylglycerophosphate (dihexadecanoyl, n-C16:0) -> Phosphatidylglycerol (dihexadecanoyl, n-C16:0) + Phosphate in the periplasm. Phosphatidylglycerol phosphate phosphatase (periplasm, n-C16:0) (EC 3.1.3.27), no gene assigned.
- 2 Phosphatidylglycerol (dihexadecanoyl, n-C16:0) <-> Cardiolipin (tetrahexadecanoyl, n-C16:0) + Glycerol in the periplasm. Cardiolipin synthase (periplasmic, n-C16:0), no gene assigned.
- Cardiolipin (tetrahexadecanoyl, n-C16:0) + H2O -> H+ + 1,2-dihexadecanoyl-sn-glycerol 3-phosphate + Phosphatidylglycerol (dihexadecanoyl, n-C16:0) in the periplasm. Cardiolipin hydrolase (periplasm, n-C16:0), no gene assigned.
- H2O + 1,2-dihexadecanoyl-sn-glycerol 3-phosphate -> 2-hexadecanoyl-sn-glycerol 3-phosphate + Hexadecanoate (n-C16:0) in the periplasm. Phospholipase A1 (phosphatidate, n-C16:0) (periplasm) (EC 3.1.1.32), no gene assigned.
- H2O + Phosphatidylglycerol (dihexadecanoyl, n-C16:0) -> 2-Acyl-sn-glycero-3-phosphoglycerol (n-C16:0) + H+ + Hexadecanoate (n-C16:0) in the periplasm. Phospholipase A1 (phosphatidylglycerol, n-C16:0) (periplasm), no gene assigned.
- H2O + Phosphatidylglycerophosphate (dihexadec-9-enoyl, n-C16:1) -> Phosphatidylglycerol (dihexadec-9-enoyl, n-C16:1) + Phosphate in the periplasm. Phosphatidylglycerol phosphate phosphatase (periplasm, n-C16:1) (EC 3.1.3.27), no gene assigned.
- H2O + Phosphatidylglycerol (dihexadec-9-enoyl, n-C16:1) -> 2-Acyl-sn-glycero-3-phosphoglycerol (n-C16:1) + H+ + Hexadecenoate (n-C16:1) in the periplasm. Phospholipase A1 (phosphatidylglycerol, n-C16:1) (periplasm), no gene assigned.
- H2O + Phosphatidylglycerophosphate (dioctadec-11-enoyl, n-C18:1) -> Phosphatidylglycerol (dioctadec-11-enoyl, n-C18:1) + Phosphate in the periplasm. Phosphatidylglycerol phosphate phosphatase (periplasm, n-C18:1) (EC 3.1.3.27), no gene assigned.
- H2O + Phosphatidylglycerol (dioctadec-11-enoyl, n-C18:1) -> 2-Acyl-sn-glycero-3-phosphoglycerol (n-C18:1) + H+ + Octadecenoate (n-C18:1) in the periplasm. Phospholipase A1 (phosphatidylglycerol, n-C18:1) (periplasm), no gene assigned.
- H2O + 1,2-didodecanoyl-sn-glycerol 3-phosphate -> 2-dodecanoyl-sn-glycerol 3-phosphate + Dodecanoate (n-C12:0) in the periplasm. Phospholipase A1 (phosphatidate, n-C12:0) (periplasm) (EC 3.1.1.32), no gene assigned.
- H2O + 1,2-ditetradecanoyl-sn-glycerol 3-phosphate -> 2-tetradecanoyl-sn-glycerol 3-phosphate + Tetradecanoate (n-C14:0) in the periplasm. Phospholipase A1 (phosphatidate, n-C14:0) (periplasm) (EC 3.1.1.32), no gene assigned.
- H2O + 1,2-dihexadec-9-enoyl-sn-glycerol 3-phosphate -> 2-hexadec-9-enoyl-sn-glycerol 3-phosphate + Hexadecenoate (n-C16:1) in the periplasm. Phospholipase A1 (phosphatidate, n-C16:1) (periplasm), no gene assigned.
- H2O + 1,2-dioctadecanoyl-sn-glycerol 3-phosphate -> 2-octadecanoyl-sn-glycerol 3-phosphate + Octadecanoate (n-C18:0) in the periplasm. Phospholipase A1 (phosphatidate, n-C18:0) (periplasm) (EC 3.1.1.32), no gene assigned.
- H2O + 1,2-dioctadec-11-enoyl-sn-glycerol 3-phosphate -> 2-octadec-11-enoyl-sn-glycerol 3-phosphate + Octadecenoate (n-C18:1) in the periplasm. Phospholipase A1 (phosphatidate, n-C18:1) (periplasm), no gene assigned.
- H2O + Phosphatidylethanolamine (didodecanoyl, n-C12:0) -> 2-Acyl-sn-glycero-3-phosphoethanolamine (n-C12:0) + Dodecanoate (n-C12:0) + H+ in the periplasm. Phospholipase A1 (phosphatidylethanolamine, n-C12:0) (periplasm), no gene assigned.
- H2O + Phosphatidylethanolamine (ditetradecanoyl, n-C14:0) -> 2-Acyl-sn-glycero-3-phosphoethanolamine (n-C14:0) + H+ + Tetradecanoate (n-C14:0) in the periplasm. Phospholipase A1 (phosphatidylethanolamine, n-C14:0) (periplasm), no gene assigned.
- H2O + Phosphatidylethanolamine (ditetradec-7-enoyl, n-C14:1) -> 2-Acyl-sn-glycero-3-phosphoethanolamine (n-C14:1) + H+ + Tetradecenoate (n-C14:1) in the periplasm. Phospholipase A1 (phosphatidylethanolamine, n-C14:1) (periplasm), no gene assigned.
- H2O + Phosphatidylethanolamine (dihexadecanoyl, n-C16:0) -> 2-Acyl-sn-glycero-3-phosphoethanolamine (n-C16:0) + H+ + Hexadecanoate (n-C16:0) in the periplasm. Phospholipase A1 (phosphatidylethanolamine, n-C16:0) (periplasm) (EC 3.1.1.32), no gene assigned.
- H2O + Phosphatidylethanolamine (dihexadec-9enoyl, n-C16:1) -> 2-Acyl-sn-glycero-3-phosphoethanolamine (n-C16:1) + H+ + Hexadecenoate (n-C16:1) in the periplasm. Phospholipase A1 (phosphatidylethanolamine, n-C16:1) (periplasm), no gene assigned.
- H2O + Phosphatidylethanolamine (dioctadecanoyl, n-C18:0) -> 2-Acyl-sn-glycero-3-phosphoethanolamine (n-C18:0) + H+ + Octadecanoate (n-C18:0) in the periplasm. Phospholipase A1 (phosphatidylethanolamine, n-C18:0) (periplasm) (EC 3.1.1.32), no gene assigned.
- H2O + Phosphatidylethanolamine (dioctadec-11-enoyl, n-C18:1) -> 2-Acyl-sn-glycero-3-phosphoethanolamine (n-C18:1) + H+ + Octadecenoate (n-C18:1) in the periplasm. Phospholipase A1 (phosphatidylethanolamine, n-C18:1) (periplasm), no gene assigned.
- H2O + Phosphatidylglycerol (ditetradec-7-enoyl, n-C14:1) -> 2-Acyl-sn-glycero-3-phosphoglycerol (n-C14:1) + H+ + Tetradecenoate (n-C14:1) in the periplasm. Phospholipase A1 (phosphatidylglycerol, n-C14:1) (periplasm), no gene assigned.
- H2O + Phosphatidylglycerol (dioctadecanoyl, n-C18:0) -> 2-Acyl-sn-glycero-3-phosphoglycerol (n-C18:0) + H+ + Octadecanoate (n-C18:0) in the periplasm. Phospholipase A1 (phosphatidylglycerol, n-C18:0) (periplasm), no gene assigned.